# Predicted complex C1orf146-CST8
Organism: Homo sapiens
Complex Portal accession: CPX-13738

Components:
CST8 (Cystatin-8, UniProt O60676)
C1orf146 (Protein SPO16 homolog, UniProt Q5VVC0)

hu.MAP: huMAP3_02286.1
Evidence: machine learning method evidence used in automatic assertion (ECO:0008004)